MapMan bin: Protein biosynthesis > ribosome biogenesis > rRNA biosynthesis > rRNA transcription > rDNA transcriptional regulator (MAS2)
Species: Calamus simplicifolius
Database: MapMan bin assignment (PLAZA 5.0)
Identifier: 17.1.1.1.3
Parent bin: Protein biosynthesis > ribosome biogenesis > rRNA biosynthesis > rRNA transcription

Genes assigned to this bin (2):
- CALSI_Maker00028999
- CALSI_Maker00047094
